Organism: Capnocytophaga canimorsus Cc5. Proteins placed by automatic annotation (unreviewed entries).

Sub-pathway: L-leucine from 3-methyl-2-oxobutanoate
Step 4 of 4: branched-chain-amino-acid transaminase (EC 2.6.1.42). Genes: Ccan_19910 (F9YTR2)
  L-isoleucine + 2-oxoglutarate = (S)-3-methyl-2-oxopentanoate + L-glutamate [RHEA:24801]
  L-valine + 2-oxoglutarate = 3-methyl-2-oxobutanoate + L-glutamate [RHEA:24813]
  L-leucine + 2-oxoglutarate = 4-methyl-2-oxopentanoate + L-glutamate [RHEA:18321]

Pathway: L-leucine biosynthesis (amino-acid biosynthesis) in Capnocytophaga canimorsus Cc5.
